Tyrosine metabolism - Hymenobacter monticola
KEGG pathway hmt00350
Organism: Hymenobacter monticola (Prokaryotes > Bacteria > Bacteroidota > Hymenobacter)
Derived from the reference map by orthology, which does not show that the pathway is active here.
Class: Metabolism > Amino acid metabolism

[Tyrosine degradation, tyrosine => homogentisate (module M00044, partly present)]
(1) L-Tyrosine <=> 3-(4-Hydroxyphenyl)pyruvate. L-Tyrosine + 2-Oxoglutarate <=> 3-(4-Hydroxyphenyl)pyruvate + L-Glutamate (R00734, EC 2.6.1.1, 2.6.1.9). Catalysed by aspartate aminotransferase: MTP16_10240, MTP16_15480, MTP16_17375, MTP16_21110; histidinol-phosphate aminotransferase: hisC (MTP16_17705).
(2) 3-(4-Hydroxyphenyl)pyruvate => Homogentisate. 3-(4-Hydroxyphenyl)pyruvate + Oxygen <=> Homogentisate + CO2 (R02521, EC 1.13.11.27). Catalysed by 4-hydroxyphenylpyruvate dioxygenase: hppD (MTP16_20975).
(3) Homogentisate => 4-Maleylacetoacetate. Homogentisate + Oxygen <=> 4-Maleylacetoacetate (R02519, EC 1.13.11.5). Catalysed by homogentisate 1,2-dioxygenase: MTP16_02870.
(4) 4-Maleylacetoacetate => 4-Fumarylacetoacetate. Reaction R03181. No gene is listed for this step.
(5) 4-Fumarylacetoacetate => Acetoacetate + Fumarate. Acetoacetate + Fumarate <=> 4-Fumarylacetoacetate + H2O (R01364, EC 3.7.1.2). Catalysed by fumarylacetoacetase: fahA (MTP16_19100).

[Further reactions]
Succinate semialdehyde => Succinate. Succinate semialdehyde + NAD+ + H2O <=> Succinate + NADH + H+ (R00713, EC 1.2.1.16). Catalysed by succinate-semialdehyde dehydrogenase / glutarate-semialdehyde dehydrogenase: MTP16_18695.
Succinate semialdehyde => Succinate. Succinate semialdehyde + NADP+ + H2O <=> Succinate + NADPH + H+ (R00714, EC 1.2.1.16, 1.2.1.79). Catalysed by succinate-semialdehyde dehydrogenase / glutarate-semialdehyde dehydrogenase: MTP16_18695.
